# beta-Alanine metabolism - Pseudonocardia petroleophila
KEGG pathway ppel00410
Organism: Pseudonocardia petroleophila (Prokaryotes > Bacteria > Actinomycetota > Pseudonocardia)
Genes are placed on KEGG's reference pathway by orthology. The organism may not use every step.
Class: Metabolism > Metabolism of other amino acids

Reactions
- Propenoyl-CoA <=> 3-Hydroxypropionyl-CoA. 3-Hydroxypropionyl-CoA <=> Propenoyl-CoA + H2O (R03045, EC 4.2.1.17). Catalysed by enoyl-CoA hydratase: H6H00_11735, H6H00_14235, H6H00_20220, H6H00_19090; 3-hydroxyacyl-CoA dehydrogenase / enoyl-CoA hydratase / 3-hydroxybutyryl-CoA epimerase: H6H00_05035.
- 3-Oxopropanoate => Acetyl-CoA. 3-Oxopropanoate + CoA + NAD+ <=> Acetyl-CoA + CO2 + NADH + H+ (R00705, EC 1.2.1.18, 1.2.1.27). Catalysed by malonate-semialdehyde dehydrogenase (acetylating) / methylmalonate-semialdehyde dehydrogenase: H6H00_24145.
- 3-Oxopropanoate => Acetyl-CoA. 3-Oxopropanoate + CoA + NADP+ <=> Acetyl-CoA + CO2 + NADPH + H+ (R00706, EC 1.2.1.18). Catalysed by malonate-semialdehyde dehydrogenase (acetylating) / methylmalonate-semialdehyde dehydrogenase: H6H00_24145.
- beta-Alanine <=> 3-Oxopropanoate. beta-Alanine + 2-Oxoglutarate <=> 3-Oxopropanoate + L-Glutamate (R00908, EC 2.6.1.19). Catalysed by 4-aminobutyrate aminotransferase: H6H00_03455, H6H00_01815.
- beta-Alanine => Pantothenate. ATP + (R)-Pantoate + beta-Alanine <=> AMP + Diphosphate + Pantothenate (R02473, EC 6.3.2.1). Catalysed by pantoate--beta-alanine ligase: H6H00_09955, H6H00_19135.
- L-Aspartate => beta-Alanine. L-Aspartate <=> beta-Alanine + CO2 (R00489, EC 4.1.1.11). Catalysed by aspartate 1-decarboxylase: H6H00_09960.
- 5,6-Dihydrouracil <=> 3-Ureidopropionate. 5,6-Dihydrouracil + H2O <=> 3-Ureidopropionate (R02269, EC 3.5.2.2). Catalysed by dihydropyrimidinase: hydA (H6H00_01820).
- 3-Ureidopropionate <=> beta-Alanine. 3-Ureidopropionate + H2O <=> beta-Alanine + CO2 + Ammonia (R00905, EC 3.5.1.6). Catalysed by beta-ureidopropionase: H6H00_01810.
- 3-Aminopropanal => beta-Alanine. 3-Aminopropanal + NAD+ + H2O <=> beta-Alanine + NADH + H+ (R00904, EC 1.2.1.3). Catalysed by aldehyde dehydrogenase (NAD+): H6H00_29260, H6H00_29470, H6H00_00680, H6H00_12865, H6H00_15225, H6H00_18350, H6H00_19275.
- 4-Aminobutyraldehyde => 4-Aminobutanoate. 4-Aminobutyraldehyde + NAD+ + H2O <=> 4-Aminobutanoate + NADH + H+ (R02549, EC 1.2.1.3). Catalysed by aldehyde dehydrogenase (NAD+): H6H00_29260, H6H00_29470, H6H00_00680, H6H00_12865, H6H00_15225, H6H00_18350, H6H00_19275.
- 1,3-Diaminopropane => 3-Aminopropanal. 1,3-Diaminopropane + Oxygen + H2O <=> 3-Aminopropanal + Ammonia + Hydrogen peroxide (R03139, EC 1.4.3.21). Catalysed by primary-amine oxidase: H6H00_30280, H6H00_07355.
